A KEGG organism pathway
Organism: Taurulus bubalis (long-spined sea-scorpion)
Genes are placed on KEGG's reference pathway by orthology. The organism may not use every step.
Only part of this genome's gene assignments is listed here.

## Reactions
cis-4-Hydroxy-D-proline => 1-Pyrroline-4-hydroxy-2-carboxylate. cis-4-Hydroxy-D-proline + Oxygen <=> 1-Pyrroline-4-hydroxy-2-carboxylate + Hydrogen peroxide (R04221, EC 1.4.3.3). Catalysed by D-amino-acid oxidase: LOC306740248 (306740248).
D-Ornithine => 5-Amino-2-oxopentanoic acid. D-Ornithine + H2O + Oxygen <=> 5-Amino-2-oxopentanoic acid + Ammonia + Hydrogen peroxide (R02457, EC 1.4.3.3). Catalysed by D-amino-acid oxidase: LOC306740248.
D-Arginine => 5-Guanidino-2-oxopentanoate. D-Arginine + H2O + Oxygen <=> 5-Guanidino-2-oxopentanoate + Ammonia + Hydrogen peroxide (R02923, EC 1.4.3.3). Catalysed by D-amino-acid oxidase: LOC306740248.
D-Serine <=> Pyruvate. D-Serine <=> Pyruvate + Ammonia (R00221, EC 4.3.1.18). Catalysed by D-serine ammonia-lyase: LOC306738719 (306738719).
D-Proline => 1-Pyrroline-2-carboxylate. D-Proline + Oxygen <=> 1-Pyrroline-2-carboxylate + Hydrogen peroxide (R02894, EC 1.4.3.3). Catalysed by D-amino-acid oxidase: LOC306740248.

This pathway is D-Amino acid metabolism - Taurulus bubalis (long-spined sea-scorpion).
KEGG pathway tbu00470
Class: Metabolism > Metabolism of other amino acids
